Lipopolysaccharide biosynthesis in Aquipseudomonas alcaligenes
Subsystem of KBase model GCF_001597285.1, a genome-scale metabolic model of Aquipseudomonas alcaligenes. It holds 18 reactions and 12 genes.
The model file names no subsystems; reactions are grouped by the subsystem or pathway that their identifiers have in BiGG, VMH, KEGG or MetaCyc, so a group may be only a fragment of its pathway.

- H2O + Phosphoenolpyruvate + D-Arabinose5-phosphate => Phosphate + 3-Deoxy-D-manno-octulosonate8-phosphate in the cytosol. phosphoenolpyruvate:D-arabinose-5-phosphate C-(1-carboxyvinyl)transferase (phosphate-hydrolysing, 2-carboxy-2-oxoethyl-forming) (EC 2.5.1.55, 4.1.2.16), encoded by kdsA [A0T30_RS07425].
- H2O + 3-Deoxy-D-manno-octulosonate8-phosphate => Phosphate + KDO in the cytosol. 3-Deoxy-D-manno-octulosonate-8-phosphate 8-phosphohydrolase (EC 3.1.3.45), encoded by A0T30_RS05640.
- CTP + KDO => PPi + H+ + CMP-KDO in the cytosol. CTP:3-deoxy-D-manno-octulosonate cytidylyltransferase (EC 2.7.7.38), encoded by kdsB [A0T30_RS14335].
- CMP-KDO + KDO-lipid IV(A) => CMP + H+ + kdo2-lipid iva in the cytosol. CMP-3-deoxy-D-manno-oct-2-ulosonate:(KDO)-lipid IVA 3-deoxy-D-manno-oct-2-ulosonate transferase (EC 2.4.99.13), no gene assigned.
- kdo2-lipid iva + Dodecanoyl-ACP => Lauroyl-KDO2-lipid IV(A) + ACP in the cytosol. Endotoxin Synthesis (lauroyl transferase) (EC 2.3.1.-, 2.3.1.241), encoded by A0T30_RS02085 and A0T30_RS15890.
- Lauroyl-KDO2-lipid IV(A) + Myristoyl-ACP => kdo2-lipid a + ACP in the cytosol. Endotoxin Synthesis (myristoyl transferase) (EC 2.3.1.-), no gene assigned.
- CMP-KDO + Lipid IV(A) => CMP + H+ + KDO-lipid IV(A) in the cytosol. CMP-3-deoxy-D-manno-oct-2-ulosonate:lipid IVA 3-deoxy-D-manno-oct-2-ulosonate transferase (EC 2.4.99.12), no gene assigned.
- UDP-N-acetylglucosamine + H+ + HMA => UDP-3-O-(beta-hydroxymyristoyl)-N-acetylglucosamine + ACP in the cytosol. (R)-3-Hydroxytetradecanoly-[acyl-carrier-protein]:UDP-N-acetyl-glucosamine 3-O-(3-hydroxytetradecanoyl)transferase (EC 2.3.1.129), encoded by lpxA [A0T30_RS07390].
- H2O + UDP-3-O-(beta-hydroxymyristoyl)-N-acetylglucosamine <=> Acetate + UDP-3-O-(beta-hydroxymyristoyl)-D-glucosamine in the cytosol. UDP-3-O-[(3R)-3-hydroxymyristoyl]-N-acetylglucosamine amidohydrolase (EC 3.5.1.108), encoded by lpxC [A0T30_RS05895].
- UDP-3-O-(beta-hydroxymyristoyl)-D-glucosamine + HMA => UDP-2,3-bis(3-hydroxytetradecanoyl)glucosamine + ACP in the cytosol. (3R)-3-hydroxymyristoyl-[acyl-carrier protein]:UDP-3-O-[(3R)-3-hydroxymyristoyl]-alpha-D-glucosamine N-acetyltransferase (EC 2.3.1.191), encoded by lpxD [A0T30_RS07380].
- UDP-2,3-bis(3-hydroxytetradecanoyl)glucosamine + Lipid X <=> UDP + Lipid A disaccharide in the cytosol. UDP-2,3-bis(3-hydroxytetradecanoyl)glucosamine:2,3-bis-(3-hydroxytetradecanoyl)-alpha-D-glucosaminyl-1-phosphate 2,3-bis(3-hydroxytetradecanoyl)-glucosaminyltransferase (EC 2.4.1.182), encoded by lpxB [A0T30_RS07395].
- ATP + Lipid A disaccharide <=> ADP + H+ + Lipid IV(A) in the cytosol. ATP:2,3,2',3'-tetrakis(3-hydroxytetradecanoyl)-D-glucosaminyl-beta-D-1,6-glucosaminyl-alpha-phosphate 4-O'-phosphotransferase (EC 2.7.1.130), encoded by lpxK [A0T30_RS14345].
- H2O + UDP-2,3-bis(3-hydroxytetradecanoyl)glucosamine => 2 H+ + UMP + Lipid X in the cytosol. UDP-2,3-bis[(3R)-3-hydroxymyristoyl]-alpha-D-glucosamine 2,3-bis[(3R)-3-hydroxymyristoyl]-beta-D-glucosaminyl 1-phosphate phosphohydrolase (EC 3.6.1.54), encoded by lpxH [A0T30_RS10155].
- Sedoheptulose7-phosphate => D-Glycero-D-manno-heptose7-phosphate in the cytosol. D-glycero-beta-D-manno-heptose-7-phosphate aldose-ketose-isomerase (EC 5.3.1.28), no gene assigned.
- ATP + D-Glycero-D-manno-heptose7-phosphate => ADP + H+ + D-Glycero-D-manno-heptose1-7-bisphosphate in the cytosol. ATP:D-glycero-beta-D-manno-heptose 7-phosphate 1-phosphotransferase (EC 2.7.1.167), no gene assigned.
- H2O + D-Glycero-D-manno-heptose1-7-bisphosphate => Phosphate + D-Glycero-D-manno-heptose1-phosphate in the cytosol. D-glycero-beta-D-manno-heptose 1,7-bisphosphate 7-phosphohydrolase (EC 3.1.3.82), encoded by gmhB [A0T30_RS02060].
- ATP + D-Glycero-D-manno-heptose1-phosphate => PPi + ADP-D-glycero-D-manno-heptose in the cytosol. ATP:D-glycero-beta-D-manno-heptose 1-phosphate adenylyltransferase (EC 2.7.7.70), no gene assigned.
- ADP-D-glycero-D-manno-heptose => ADP-L-glycero-D-manno-heptose in the cytosol. ADP-D-glycero-D-manno-heptose 6-epimerase (EC 5.1.3.20), no gene assigned.

Genes: lpxK, kdsA, A0T30_RS05640, gmhB, lpxB, lpxD, lpxC, kdsB, A0T30_RS02085, A0T30_RS15890, lpxA, lpxH